Phosphonate and phosphinate metabolism - Anser cygnoides (swan goose)
KEGG pathway acyg00440
Organism: Anser cygnoides (swan goose) (Eukaryotes > Animals > Birds > Anseriformes)
The steps and any description are KEGG's general ones. This genome's genes are matched to them by orthology.
Class: Metabolism > Metabolism of other amino acids

Reactions
  2-Aminoethylphosphonate => CMP-2-aminoethylphosphonate. CTP + 2-Aminoethylphosphonate <=> Diphosphate + CMP-2-aminoethylphosphonate (R04247, EC 2.7.7.14). Catalysed by ethanolamine-phosphate cytidylyltransferase: PCYT2 (106046780).
  CMP-2-aminoethylphosphonate => Diacylglyceryl-2-aminoethylphosphonate. CMP-2-aminoethylphosphonate + 1,2-Diacyl-sn-glycerol <=> CMP + Diacylglyceryl-2-aminoethylphosphonate (R04920, EC 2.7.8.1). Catalysed by ethanolaminephosphotransferase: 106038406, SELENOI (106048391); choline/ethanolamine phosphotransferase: CEPT1 (106046152).
  N-Trimethyl-2-aminoethylphosphonate => CMP-N-trimethyl-2-aminoethylphosphonate. CTP + N-Trimethyl-2-aminoethylphosphonate <=> Diphosphate + CMP-N-trimethyl-2-aminoethylphosphonate (R02590, EC 2.7.7.15). Catalysed by choline-phosphate cytidylyltransferase: PCYT1B (106037812), PCYT1A (106044824).
  CMP-N-trimethyl-2-aminoethylphosphonate => Diacylglyceryl-N-trimethyl-2-aminoethylphosphonate. CMP-N-trimethyl-2-aminoethylphosphonate + 1,2-Diacyl-sn-glycerol <=> CMP + Diacylglyceryl-N-trimethyl-2-aminoethylphosphonate (R04922, EC 2.7.8.2). Catalysed by diacylglycerol cholinephosphotransferase: CHPT1 (106031029); choline/ethanolamine phosphotransferase: CEPT1.
